Clusters of the STRING functional association network
Organism: Psychrobacter piechaudii

Mixed, incl. Nitrate metabolic process, and Prosthetic group metabolic process: nirD_1 (Nitrite reductase (NADH) small subunit); nasD_1 (Nitrite reductase [NAD(P)H]); narT (Putative nitrate transporter NarT); nasD_2 (Nitrite reductase [NAD(P)H]); nasA_1 (Nitrate reductase); SJM65885.1 (Hypothetical protein); tehB (Putative S-adenosyl-L-methionine-dependent methyltransferase TehB); SJM66416.1 (Hypothetical protein); prsA3 (Foldase protein PrsA 3 precursor); hmp (Flavohemoprotein); narI (Respiratory nitrate reductase 1 gamma chain); narW (Putative nitrate reductase molybdenum cofactor assembly chaperone NarW); narH (Respiratory nitrate reductase 1 beta chain); narG (Respiratory nitrate reductase 1 alpha chain); fdhD (Formate dehydrogenase accessory protein); SJM67141.1 (Hypothetical protein); SJM67704.1 (Hypothetical protein); norW (Nitric oxide reductase FlRd-NAD(+) reductase); modA (Molybdate-binding periplasmic protein precursor); cysW_1 (Sulfate transport system permease protein CysW); moaE (Molybdopterin synthase catalytic subunit); moaD (Molybdopterin synthase sulfur carrier subunit); moaC (Cyclic pyranopterin monophosphate synthase accessory protein); mobA_1 (Molybdenum cofactor guanylyltransferase); moaB (Molybdenum cofactor biosynthesis protein B); moaA (Cyclic pyranopterin monophosphate synthase); moeA (Molybdopterin molybdenumtransferase); SJM69242.1 (Taurine catabolism dioxygenase TauD, TfdA family); narK (Nitrate/nitrite transporter NarK); nasA_2 (Nitrate transporter); SJM71076.1 (Hypothetical protein); nasA_3 (Nitrate reductase); rubA (Rubredoxin); azr (NADPH azoreductase); moeB (Molybdopterin-synthase adenylyltransferase); SJM72089.1 (NnrS protein); fdhF (Formate dehydrogenase H); nirD_2 (Nitrite reductase (NADH) small subunit); SJM72455.1 (Hypothetical protein); nasA_4 (Nitrate reductase); SJM72741.1 (6-N-hydroxylaminopurine resistance protein); nasD_3 (Nitrite reductase [NAD(P)H]); SJM72832.1 (Molybdopterin guanine dinucleotide biosynthesis protein MoaE); ssuC (Putative aliphatic sulfonates transport permease protein SsuC); SJM72865.1 (Putative thiamine biosynthesis protein); tauB (Taurine import ATP-binding protein TauB); SJM73104.1 (Hypothetical protein); mbeA (DNA relaxase MbeA); mbeC (Mobilization protein MbeC); SJM73155.1 (Coenzyme F420-reducing hydrogenase subunit beta)
Nitrate metabolic process, and Prosthetic group metabolic process: nirD_1 (Nitrite reductase (NADH) small subunit); nasD_1 (Nitrite reductase [NAD(P)H]); narT (Putative nitrate transporter NarT); nasD_2 (Nitrite reductase [NAD(P)H]); nasA_1 (Nitrate reductase); tehB (Putative S-adenosyl-L-methionine-dependent methyltransferase TehB); SJM66416.1 (Hypothetical protein); prsA3 (Foldase protein PrsA 3 precursor); hmp (Flavohemoprotein); narI (Respiratory nitrate reductase 1 gamma chain); narW (Putative nitrate reductase molybdenum cofactor assembly chaperone NarW); narH (Respiratory nitrate reductase 1 beta chain); narG (Respiratory nitrate reductase 1 alpha chain); fdhD (Formate dehydrogenase accessory protein); SJM67704.1 (Hypothetical protein); norW (Nitric oxide reductase FlRd-NAD(+) reductase); modA (Molybdate-binding periplasmic protein precursor); cysW_1 (Sulfate transport system permease protein CysW); moaE (Molybdopterin synthase catalytic subunit); moaD (Molybdopterin synthase sulfur carrier subunit); moaC (Cyclic pyranopterin monophosphate synthase accessory protein); mobA_1 (Molybdenum cofactor guanylyltransferase); moaB (Molybdenum cofactor biosynthesis protein B); moaA (Cyclic pyranopterin monophosphate synthase); moeA (Molybdopterin molybdenumtransferase); narK (Nitrate/nitrite transporter NarK); nasA_2 (Nitrate transporter); SJM71076.1 (Hypothetical protein); nasA_3 (Nitrate reductase); rubA (Rubredoxin); moeB (Molybdopterin-synthase adenylyltransferase); SJM72089.1 (NnrS protein); fdhF (Formate dehydrogenase H); nirD_2 (Nitrite reductase (NADH) small subunit); SJM72455.1 (Hypothetical protein); nasA_4 (Nitrate reductase); SJM72741.1 (6-N-hydroxylaminopurine resistance protein); nasD_3 (Nitrite reductase [NAD(P)H]); SJM72832.1 (Molybdopterin guanine dinucleotide biosynthesis protein MoaE); SJM73155.1 (Coenzyme F420-reducing hydrogenase subunit beta)
Nitrate metabolic process, and Hemerythrin-like: nirD_1 (Nitrite reductase (NADH) small subunit); nasD_1 (Nitrite reductase [NAD(P)H]); narT (Putative nitrate transporter NarT); nasD_2 (Nitrite reductase [NAD(P)H]); nasA_1 (Nitrate reductase); tehB (Putative S-adenosyl-L-methionine-dependent methyltransferase TehB); SJM66416.1 (Hypothetical protein); prsA3 (Foldase protein PrsA 3 precursor); hmp (Flavohemoprotein); narI (Respiratory nitrate reductase 1 gamma chain); narW (Putative nitrate reductase molybdenum cofactor assembly chaperone NarW); narH (Respiratory nitrate reductase 1 beta chain); narG (Respiratory nitrate reductase 1 alpha chain); SJM67704.1 (Hypothetical protein); norW (Nitric oxide reductase FlRd-NAD(+) reductase); narK (Nitrate/nitrite transporter NarK); nasA_2 (Nitrate transporter); SJM71076.1 (Hypothetical protein); nasA_3 (Nitrate reductase); rubA (Rubredoxin); SJM72089.1 (NnrS protein); nirD_2 (Nitrite reductase (NADH) small subunit); SJM72455.1 (Hypothetical protein); nasA_4 (Nitrate reductase); nasD_3 (Nitrite reductase [NAD(P)H])
Nitrate metabolic process, and Rubredoxin: nirD_1 (Nitrite reductase (NADH) small subunit); nasD_1 (Nitrite reductase [NAD(P)H]); narT (Putative nitrate transporter NarT); nasD_2 (Nitrite reductase [NAD(P)H]); nasA_1 (Nitrate reductase); prsA3 (Foldase protein PrsA 3 precursor); narI (Respiratory nitrate reductase 1 gamma chain); narW (Putative nitrate reductase molybdenum cofactor assembly chaperone NarW); narH (Respiratory nitrate reductase 1 beta chain); narG (Respiratory nitrate reductase 1 alpha chain); norW (Nitric oxide reductase FlRd-NAD(+) reductase); narK (Nitrate/nitrite transporter NarK); nasA_2 (Nitrate transporter); SJM71076.1 (Hypothetical protein); nasA_3 (Nitrate reductase); rubA (Rubredoxin); nirD_2 (Nitrite reductase (NADH) small subunit); SJM72455.1 (Hypothetical protein); nasA_4 (Nitrate reductase); nasD_3 (Nitrite reductase [NAD(P)H])
Nitrate assimilation, and Rubredoxin: nirD_1 (Nitrite reductase (NADH) small subunit); nasD_1 (Nitrite reductase [NAD(P)H]); narT (Putative nitrate transporter NarT); nasD_2 (Nitrite reductase [NAD(P)H]); nasA_1 (Nitrate reductase); norW (Nitric oxide reductase FlRd-NAD(+) reductase); SJM71076.1 (Hypothetical protein); nasA_3 (Nitrate reductase); rubA (Rubredoxin); nirD_2 (Nitrite reductase (NADH) small subunit); SJM72455.1 (Hypothetical protein); nasA_4 (Nitrate reductase); nasD_3 (Nitrite reductase [NAD(P)H])
NADH-rubredoxin oxidoreductase, C-terminal, and Molydopterin dinucleotide binding domain: nirD_1 (Nitrite reductase (NADH) small subunit); nasD_1 (Nitrite reductase [NAD(P)H]); nasA_3 (Nitrate reductase); nasA_4 (Nitrate reductase); nasD_3 (Nitrite reductase [NAD(P)H])
Nitrate assimilation, and Nitrite reductase activity: narT (Putative nitrate transporter NarT); nasD_2 (Nitrite reductase [NAD(P)H]); nasA_1 (Nitrate reductase); nirD_2 (Nitrite reductase (NADH) small subunit); SJM72455.1 (Hypothetical protein)
Nitrate reductase complex, and Nitrate transporter NarK/NarU-like: narI (Respiratory nitrate reductase 1 gamma chain); narW (Putative nitrate reductase molybdenum cofactor assembly chaperone NarW); narH (Respiratory nitrate reductase 1 beta chain); narG (Respiratory nitrate reductase 1 alpha chain); narK (Nitrate/nitrite transporter NarK)
Response to nitrosative stress, and Response to tellurium ion: tehB (Putative S-adenosyl-L-methionine-dependent methyltransferase TehB); SJM66416.1 (Hypothetical protein); hmp (Flavohemoprotein); SJM67704.1 (Hypothetical protein); SJM72089.1 (NnrS protein)
Prosthetic group metabolic process, and Molybdate ion transport: modA (Molybdate-binding periplasmic protein precursor); cysW_1 (Sulfate transport system permease protein CysW); moaE (Molybdopterin synthase catalytic subunit); moaD (Molybdopterin synthase sulfur carrier subunit); moaC (Cyclic pyranopterin monophosphate synthase accessory protein); mobA_1 (Molybdenum cofactor guanylyltransferase); moaB (Molybdenum cofactor biosynthesis protein B); moaA (Cyclic pyranopterin monophosphate synthase); moeA (Molybdopterin molybdenumtransferase); moeB (Molybdopterin-synthase adenylyltransferase); SJM72741.1 (6-N-hydroxylaminopurine resistance protein); SJM72832.1 (Molybdopterin guanine dinucleotide biosynthesis protein MoaE)
Prosthetic group metabolic process: moaE (Molybdopterin synthase catalytic subunit); moaD (Molybdopterin synthase sulfur carrier subunit); moaC (Cyclic pyranopterin monophosphate synthase accessory protein); moaB (Molybdenum cofactor biosynthesis protein B); moaA (Cyclic pyranopterin monophosphate synthase); moeA (Molybdopterin molybdenumtransferase); moeB (Molybdopterin-synthase adenylyltransferase)
Mixed, incl. Protein tetramerization, and Taurine and hypotaurine metabolism: SJM67141.1 (Hypothetical protein); SJM69242.1 (Taurine catabolism dioxygenase TauD, TfdA family); azr (NADPH azoreductase); ssuC (Putative aliphatic sulfonates transport permease protein SsuC); SJM72865.1 (Putative thiamine biosynthesis protein); tauB (Taurine import ATP-binding protein TauB)
Tetrapyrrole biosynthetic process, and Nitroreductase: cysG_1 (Siroheme synthase); hemF (Coproporphyrinogen-III oxidase, aerobic); hemA (Glutamyl-tRNA reductase); hemL (Glutamate-1-semialdehyde 2,1-aminomutase); hemH (Ferrochelatase); hemB (Delta-aminolevulinic acid dehydratase); hemN_1 (Oxygen-independent coproporphyrinogen-III oxidase); SJM70657.1 (Hypothetical protein); SJM70660.1 (Hypothetical protein); cobT (Nicotinate-nucleotide--dimethylbenzimidazole phosphoribosyltransferase); cobS (Cobalamin synthase); SJM70669.1 (Bifunctional RNase H/acid phosphatase); cysG_2 (Siroheme synthase); hemE (Uroporphyrinogen decarboxylase); SJM71707.1 (Copper resistance protein D); cysG_4 (Siroheme synthase); SJM71898.1 (Cob(I)yrinic acid a,c-diamide adenosyltransferase); SJM72022.1 (Hypothetical protein); yodC_1 (Putative NAD(P)H nitroreductase YodC); yodC_2 (Putative NAD(P)H nitroreductase YodC); hemC (Porphobilinogen deaminase); hemD (Uroporphyrinogen-III synthase)
Heme biosynthetic process: cysG_1 (Siroheme synthase); hemF (Coproporphyrinogen-III oxidase, aerobic); hemA (Glutamyl-tRNA reductase); hemL (Glutamate-1-semialdehyde 2,1-aminomutase); hemH (Ferrochelatase); hemB (Delta-aminolevulinic acid dehydratase); hemN_1 (Oxygen-independent coproporphyrinogen-III oxidase); cysG_2 (Siroheme synthase); hemE (Uroporphyrinogen decarboxylase); SJM71707.1 (Copper resistance protein D); cysG_4 (Siroheme synthase); hemC (Porphobilinogen deaminase); hemD (Uroporphyrinogen-III synthase)
Siroheme metabolic process, and Porphyrin biosynthesis: cysG_1 (Siroheme synthase); hemB (Delta-aminolevulinic acid dehydratase); cysG_2 (Siroheme synthase); cysG_4 (Siroheme synthase); hemC (Porphobilinogen deaminase); hemD (Uroporphyrinogen-III synthase)
Heme biosynthesis, and Protoporphyrinogen IX metabolic process: hemF (Coproporphyrinogen-III oxidase, aerobic); hemH (Ferrochelatase); hemN_1 (Oxygen-independent coproporphyrinogen-III oxidase); hemE (Uroporphyrinogen decarboxylase); SJM71707.1 (Copper resistance protein D)
Cobalamin biosynthesis, and Phosphoglycerate mutase family: SJM70657.1 (Hypothetical protein); SJM70660.1 (Hypothetical protein); cobT (Nicotinate-nucleotide--dimethylbenzimidazole phosphoribosyltransferase); cobS (Cobalamin synthase); SJM70669.1 (Bifunctional RNase H/acid phosphatase)
ABC transporters, and Sulfate assimilation: betL_1 (Glycine betaine transporter BetL); SJM67626.1 (Hypothetical protein); occP (Octopine permease ATP-binding protein P); artI_1 (Putative ABC transporter arginine-binding protein 2 precursor); artI_2 (Putative ABC transporter arginine-binding protein 2 precursor); artJ (ABC transporter arginine-binding protein 1 precursor); artQ (Arginine ABC transporter permease protein ArtQ); occM (Octopine transport system permease protein OccM); gbuA (Glycine betaine/carnitine transport ATP-binding protein GbuA); opuAB (Glycine betaine transport system permease protein OpuAB); potA_1 (Spermidine/putrescine import ATP-binding protein PotA); potB_1 (Spermidine/putrescine transport system permease protein PotB); ydcV_1 (Inner membrane ABC transporter permease protein YdcV); potD_1 (Spermidine/putrescine-binding periplasmic protein precursor); betT (High-affinity choline transport protein); cysH (Phosphoadenosine phosphosulfate reductase); SJM70743.1 (Hypothetical protein); sir (Sulfite reductase [ferredoxin]); sat (Sulfate adenylyltransferase); potA_2 (Spermidine/putrescine import ATP-binding protein PotA); phnV (Putative 2-aminoethylphosphonate transport system permease protein Phn); SJM71696.1 (Putative binding protein component of ABC iron transporter precursor); SJM71821.1 (Hypothetical protein); SJM71822.1 (Glycine betaine transporter periplasmic subunit); drrA (Daunorubicin/doxorubicin resistance ATP-binding protein DrrA); yadH (Inner membrane transport permease YadH); cysA (Sulfate/thiosulfate import ATP-binding protein CysA); cysW_2 (Sulfate transport system permease protein CysW); cysT (Sulfate transport system permease protein CysT); sbp_1 (Sulfate-binding protein precursor); sbp_2 (Sulfate-binding protein precursor); SJM72534.1 (Hypothetical protein); SJM72535.1 (Hypothetical protein); potB_2 (Spermidine/putrescine transport system permease protein PotB); ydcV_2 (Inner membrane ABC transporter permease protein YdcV); potD_2 (Spermidine/putrescine-binding periplasmic protein precursor); SJM72738.1 (Putative binding protein component of ABC iron transporter precursor); betL_2 (Glycine betaine transporter BetL)
Mixed, incl. MetI-like superfamily, and Polyamine transport: potA_1 (Spermidine/putrescine import ATP-binding protein PotA); potB_1 (Spermidine/putrescine transport system permease protein PotB); ydcV_1 (Inner membrane ABC transporter permease protein YdcV); potD_1 (Spermidine/putrescine-binding periplasmic protein precursor); cysH (Phosphoadenosine phosphosulfate reductase); SJM70743.1 (Hypothetical protein); sir (Sulfite reductase [ferredoxin]); sat (Sulfate adenylyltransferase); potA_2 (Spermidine/putrescine import ATP-binding protein PotA); phnV (Putative 2-aminoethylphosphonate transport system permease protein Phn); SJM71696.1 (Putative binding protein component of ABC iron transporter precursor); cysA (Sulfate/thiosulfate import ATP-binding protein CysA); cysW_2 (Sulfate transport system permease protein CysW); cysT (Sulfate transport system permease protein CysT); sbp_1 (Sulfate-binding protein precursor); sbp_2 (Sulfate-binding protein precursor); potB_2 (Spermidine/putrescine transport system permease protein PotB); ydcV_2 (Inner membrane ABC transporter permease protein YdcV); potD_2 (Spermidine/putrescine-binding periplasmic protein precursor); SJM72738.1 (Putative binding protein component of ABC iron transporter precursor)
ABC-type polyamine transporter activity, and Polyamine binding: potA_1 (Spermidine/putrescine import ATP-binding protein PotA); potB_1 (Spermidine/putrescine transport system permease protein PotB); ydcV_1 (Inner membrane ABC transporter permease protein YdcV); potD_1 (Spermidine/putrescine-binding periplasmic protein precursor); potB_2 (Spermidine/putrescine transport system permease protein PotB); ydcV_2 (Inner membrane ABC transporter permease protein YdcV); potD_2 (Spermidine/putrescine-binding periplasmic protein precursor)
Sulfate transport: cysA (Sulfate/thiosulfate import ATP-binding protein CysA); cysW_2 (Sulfate transport system permease protein CysW); cysT (Sulfate transport system permease protein CysT); sbp_1 (Sulfate-binding protein precursor); sbp_2 (Sulfate-binding protein precursor)
ATP-binding cassette (ABC) transporter complex, and BCCT transporter family: betL_1 (Glycine betaine transporter BetL); SJM67626.1 (Hypothetical protein); occP (Octopine permease ATP-binding protein P); artI_1 (Putative ABC transporter arginine-binding protein 2 precursor); artI_2 (Putative ABC transporter arginine-binding protein 2 precursor); artJ (ABC transporter arginine-binding protein 1 precursor); artQ (Arginine ABC transporter permease protein ArtQ); occM (Octopine transport system permease protein OccM); gbuA (Glycine betaine/carnitine transport ATP-binding protein GbuA); opuAB (Glycine betaine transport system permease protein OpuAB); betT (High-affinity choline transport protein); SJM71821.1 (Hypothetical protein); SJM71822.1 (Glycine betaine transporter periplasmic subunit); drrA (Daunorubicin/doxorubicin resistance ATP-binding protein DrrA); yadH (Inner membrane transport permease YadH); betL_2 (Glycine betaine transporter BetL)
Amino acid ABC transporter, permease protein, 3-TM domain, and Ligand-gated channel activity: occP (Octopine permease ATP-binding protein P); artI_2 (Putative ABC transporter arginine-binding protein 2 precursor); artJ (ABC transporter arginine-binding protein 1 precursor); artQ (Arginine ABC transporter permease protein ArtQ); occM (Octopine transport system permease protein OccM)
tRNA aminoacylation, and DisA/LigA, helix-hairpin-helix motif: argS (Arginine--tRNA ligase); ligA (DNA ligase); ychF (Ribosome-binding ATPase YchF); topA (DNA topoisomerase 1); glyS (Glycine--tRNA ligase beta subunit); glyQ (Glycine--tRNA ligase alpha subunit); tyrS (Tyrosine--tRNA ligase); gluQ (Glutamyl-Q tRNA(Asp) synthetase); leuS (Leucine--tRNA ligase); pth (Peptidyl-tRNA hydrolase); metG (Methionine--tRNA ligase); pheS (Phenylalanine--tRNA ligase alpha subunit); pheT (Phenylalanine--tRNA ligase beta subunit); alaS (Alanine--tRNA ligase); valS (Valine--tRNA ligase); ileS (Isoleucine--tRNA ligase); proS (Proline--tRNA ligase); lysS (Lysine--tRNA ligase)
ABC-type glycine betaine transport system, substrate-binding domain, and Glycine betaine transport: gbuA (Glycine betaine/carnitine transport ATP-binding protein GbuA); opuAB (Glycine betaine transport system permease protein OpuAB); SJM71821.1 (Hypothetical protein); SJM71822.1 (Glycine betaine transporter periplasmic subunit); betL_2 (Glycine betaine transporter BetL)
tRNA aminoacylation: argS (Arginine--tRNA ligase); glyS (Glycine--tRNA ligase beta subunit); glyQ (Glycine--tRNA ligase alpha subunit); tyrS (Tyrosine--tRNA ligase); gluQ (Glutamyl-Q tRNA(Asp) synthetase); metG (Methionine--tRNA ligase); pheS (Phenylalanine--tRNA ligase alpha subunit); pheT (Phenylalanine--tRNA ligase beta subunit); alaS (Alanine--tRNA ligase); valS (Valine--tRNA ligase); ileS (Isoleucine--tRNA ligase); proS (Proline--tRNA ligase); lysS (Lysine--tRNA ligase)
Mixed, incl. Major facilitator superfamily, and Lipoprotein transport: SJM64643.1 (Lipase precursor); emrA (Multidrug export protein EmrA); yycB (Putative transporter YycB); tesA (Esterase TesA precursor); SJM66002.1 (Acid-resistance membrane protein); lolD_1 (Lipoprotein-releasing system ATP-binding protein LolD); SJM66014.1 (FtsX-like permease family protein); nhaP2_1 (K(+)/H(+) antiporter NhaP2); SJM66616.1 (ABC-2 family transporter protein); SJM66621.1 (ABC-2 family transporter protein); mdtN (Multidrug resistance protein MdtN); SJM66635.1 (Outer membrane efflux protein); SJM66806.1 (Hypothetical protein); ynfM (Inner membrane transport protein YnfM); bcr (Bicyclomycin resistance protein); SJM67517.1 (Putative acyltransferase); pbuE (Purine efflux pump PbuE); macB (Macrolide export ATP-binding/permease protein MacB); macA (Macrolide export protein MacA); SJM68851.1 (HlyD family secretion protein); mdtC (Multidrug resistance protein MdtC); mdtE (Multidrug resistance protein MdtE precursor); SJM69464.1 (Major Facilitator Superfamily protein); SJM69770.1 (Hypothetical protein); ramA ((R)-stereoselective amidase); SJM71036.1 (Hypothetical protein); oprM (Outer membrane protein OprM precursor); mexB (Multidrug resistance protein MexB); acrE (Multidrug export protein AcrE precursor); proP (Proline/betaine transporter); dus (Putative tRNA-dihydrouridine synthase); SJM71864.1 (Hypothetical protein); ywnH (Putative phosphinothricin acetyltransferase YwnH); SJM71987.1 (Hypothetical protein); SJM72046.1 (Alpha/beta hydrolase family protein); hsrA (Putative transport protein HsrA); prsE (Type I secretion system membrane fusion protein PrsE); apxIB (Toxin RTX-I translocation ATP-binding protein); SJM72099.1 (Hypothetical protein); SJM72101.1 (Outer membrane channel protein); lolD_2 (Lipoprotein-releasing system ATP-binding protein LolD); SJM72757.1 (LemA family protein); SJM72758.1 (Hypothetical protein); SJM72759.1 (Hypothetical protein); lolA (Outer-membrane lipoprotein carrier protein precursor); SJM72799.1 (IS1 transposase); lolE (Lipoprotein-releasing system transmembrane protein LolE); lolD_3 (Lipoprotein-releasing system ATP-binding protein LolD); yxaF (Putative HTH-type transcriptional regulator YxaF); emrY (Putative multidrug resistance protein EmrY); sotB (Sugar efflux transporter); SJM72963.1 (Helix-turn-helix domain protein); repE_1 (Replication initiation protein); naiP (Putative niacin/nicotinamide transporter NaiP)
Mixed, incl. Major facilitator superfamily, and Lipoprotein transport: SJM64643.1 (Lipase precursor); emrA (Multidrug export protein EmrA); yycB (Putative transporter YycB); lolD_1 (Lipoprotein-releasing system ATP-binding protein LolD); nhaP2_1 (K(+)/H(+) antiporter NhaP2); SJM66616.1 (ABC-2 family transporter protein); SJM66621.1 (ABC-2 family transporter protein); mdtN (Multidrug resistance protein MdtN); SJM66635.1 (Outer membrane efflux protein); SJM66806.1 (Hypothetical protein); ynfM (Inner membrane transport protein YnfM); bcr (Bicyclomycin resistance protein); SJM67517.1 (Putative acyltransferase); pbuE (Purine efflux pump PbuE); macB (Macrolide export ATP-binding/permease protein MacB); macA (Macrolide export protein MacA); SJM68851.1 (HlyD family secretion protein); mdtC (Multidrug resistance protein MdtC); mdtE (Multidrug resistance protein MdtE precursor); SJM69464.1 (Major Facilitator Superfamily protein); SJM71036.1 (Hypothetical protein); oprM (Outer membrane protein OprM precursor); mexB (Multidrug resistance protein MexB); acrE (Multidrug export protein AcrE precursor); proP (Proline/betaine transporter); dus (Putative tRNA-dihydrouridine synthase); SJM71864.1 (Hypothetical protein); ywnH (Putative phosphinothricin acetyltransferase YwnH); SJM71987.1 (Hypothetical protein); SJM72046.1 (Alpha/beta hydrolase family protein); hsrA (Putative transport protein HsrA); prsE (Type I secretion system membrane fusion protein PrsE); apxIB (Toxin RTX-I translocation ATP-binding protein); SJM72099.1 (Hypothetical protein); SJM72101.1 (Outer membrane channel protein); lolD_2 (Lipoprotein-releasing system ATP-binding protein LolD); lolA (Outer-membrane lipoprotein carrier protein precursor); SJM72799.1 (IS1 transposase); lolE (Lipoprotein-releasing system transmembrane protein LolE); lolD_3 (Lipoprotein-releasing system ATP-binding protein LolD); yxaF (Putative HTH-type transcriptional regulator YxaF); emrY (Putative multidrug resistance protein EmrY); sotB (Sugar efflux transporter); SJM72963.1 (Helix-turn-helix domain protein); repE_1 (Replication initiation protein); naiP (Putative niacin/nicotinamide transporter NaiP)
Mixed, incl. Lipoprotein transport, and HlyD family secretion protein: SJM64643.1 (Lipase precursor); emrA (Multidrug export protein EmrA); lolD_1 (Lipoprotein-releasing system ATP-binding protein LolD); nhaP2_1 (K(+)/H(+) antiporter NhaP2); SJM66616.1 (ABC-2 family transporter protein); SJM66621.1 (ABC-2 family transporter protein); mdtN (Multidrug resistance protein MdtN); SJM66635.1 (Outer membrane efflux protein); ynfM (Inner membrane transport protein YnfM); macB (Macrolide export ATP-binding/permease protein MacB); macA (Macrolide export protein MacA); SJM68851.1 (HlyD family secretion protein); mdtC (Multidrug resistance protein MdtC); mdtE (Multidrug resistance protein MdtE precursor); SJM69464.1 (Major Facilitator Superfamily protein); SJM71036.1 (Hypothetical protein); oprM (Outer membrane protein OprM precursor); mexB (Multidrug resistance protein MexB); acrE (Multidrug export protein AcrE precursor); proP (Proline/betaine transporter); dus (Putative tRNA-dihydrouridine synthase); prsE (Type I secretion system membrane fusion protein PrsE); apxIB (Toxin RTX-I translocation ATP-binding protein); SJM72099.1 (Hypothetical protein); SJM72101.1 (Outer membrane channel protein); lolD_2 (Lipoprotein-releasing system ATP-binding protein LolD); lolA (Outer-membrane lipoprotein carrier protein precursor); SJM72799.1 (IS1 transposase); lolE (Lipoprotein-releasing system transmembrane protein LolE); lolD_3 (Lipoprotein-releasing system ATP-binding protein LolD); SJM72963.1 (Helix-turn-helix domain protein); repE_1 (Replication initiation protein); naiP (Putative niacin/nicotinamide transporter NaiP)
